Organism: Dokdonia pacifica. Proteins placed by automatic annotation (unreviewed entries).

Other members. Genes: SAMN06265376_102466 (A0A238Z052)

Pathway: L-phenylalanine degradation (amino-acid degradation) in Dokdonia pacifica.
